Organism: Nostoc PCC 7120 FACHB-418, genome GCF_000009705.1 (Cyanobacteriota); 11 of 11 orthologous groups of one pathway present.

- MurA, UDP-N-acetylglucosamine enolpyruvyl transferase (COG0766; EC 2.5.1.7): PCC7120DELTA_RS02840 (WP_010994351.1, 447 aa)
  phosphoenolpyruvate + UDP-N-acetyl-alpha-D-glucosamine = UDP-N-acetyl-3-O-(1-carboxyvinyl)-alpha-D-glucosamine + phosphate
- MurB, UDP-N-acetylmuramate dehydrogenase (COG0812; 1.3.1.98): PCC7120DELTA_RS26900 (WP_010999192.1, 331 aa)
  UDP-N-acetyl-alpha-D-muramate + NADP(+) = UDP-N-acetyl-3-O-(1-carboxyvinyl)-alpha-D-glucosamine + NADPH + H(+)
- MurC, UDP-N-acetylmuramate-alanine ligase (COG0773; EC 6.3.2.8): PCC7120DELTA_RS26895 (WP_010999191.1, 494 aa)
  UDP-N-acetyl-alpha-D-muramate + L-alanine + ATP = UDP-N-acetyl-alpha-D-muramoyl-L-alanine + ADP + phosphate + H(+)
- MurD, UDP-N-acetylmuramoylalanine-D-glutamate ligase (COG0771; EC 6.3.2.9): PCC7120DELTA_RS22290 (WP_010998251.1, 462 aa)
  UDP-N-acetyl-alpha-D-muramoyl-L-alanine + D-glutamate + ATP = UDP-N-acetyl-alpha-D-muramoyl-L-alanyl-D-glutamate + ADP + phosphate + H(+)
- MurE, UDP-N-acetylmuramyl tripeptide synthase (COG0769; EC 6.3.2.13): PCC7120DELTA_RS10120 (WP_010995832.1, 496 aa), PCC7120DELTA_RS15365 (WP_010996870.1, 447 aa), PCC7120DELTA_RS21100 (WP_010998020.1, 901 aa)
  UDP-N-acetyl-alpha-D-muramoyl-L-alanyl-D-glutamate + meso-2,6-diaminopimelate + ATP = UDP-N-acetyl-alpha-D-muramoyl-L-alanyl-gamma-D-glutamyl-meso-2,6-diaminopimelate + ADP + phosphate + H(+)
- MurF, UDP-N-acetylmuramyl pentapeptide synthase (COG0770; EC 6.3.2.10): PCC7120DELTA_RS02155 (WP_010994213.1, 451 aa)
  UDP-N-acetyl-alpha-D-muramoyl-L-alanyl-gamma-D-glutamyl-L-lysine + D-alanyl-D-alanine + ATP = UDP-N-acetyl-alpha-D-muramoyl-L-alanyl-gamma-D-glutamyl-L-lysyl-D-alanyl-D-alanine + ADP + phosphate + H(+)
- Rfe, UDP-N-acetylmuramyl pentapeptide phosphotransferase/UDP-N-acetylglucosamine-1-phosphate transferase (COG0472; EC 2.7.8.13): PCC7120DELTA_RS11265 (WP_010996059.1, 360 aa), PCC7120DELTA_RS23260 (WP_010998454.1, 369 aa), PCC7120DELTA_RS25635 (WP_010998937.1, 348 aa)
  UDP-N-acetyl-alpha-D-muramoyl-L-alanyl-gamma-D-glutamyl-L-lysyl-D-alanyl-D-alanine + di-trans,octa-cis-undecaprenyl phosphate = Mur2Ac(oyl-L-Ala-gamma-D-Glu-L-Lys-D-Ala-D-Ala)-di-trans,octa-cis-undecaprenyl diphosphate + UMP
- MurG, UDP-N-acetylglucosamine:LPS N-acetylglucosamine transferase (COG0707; EC 2.4.1.227): PCC7120DELTA_RS04320 (WP_044520653.1, 357 aa), PCC7120DELTA_RS13285 (WP_010996444.1, 151 aa)
  Mur2Ac(oyl-L-Ala-gamma-D-Glu-L-Lys-D-Ala-D-Ala)-di-trans,octa-cis-undecaprenyl diphosphate + UDP-N-acetyl-alpha-D-glucosamine = beta-D-GlcNAc-(1->4)-Mur2Ac(oyl-L-Ala-gamma-D-Glu-L-Lys-D-Ala-D-Ala)-di-trans,octa-cis-undecaprenyl diphosphate + UDP + H(+)
- MurI, Glutamate racemase (COG0796; EC 5.1.1.3): PCC7120DELTA_RS02445 (WP_010994271.1, 292 aa)
  L-glutamate = D-glutamate
- DdlA, D-alanine-D-alanine ligase (COG1181; EC 6.3.2.4): PCC7120DELTA_RS04790 (WP_010994749.1, 636 aa), PCC7120DELTA_RS06760 (WP_044520792.1, 367 aa), PCC7120DELTA_RS10685 (WP_010995947.1, 333 aa), PCC7120DELTA_RS21100 (WP_010998020.1, 901 aa)
  2 D-alanine + ATP = D-alanyl-D-alanine + ADP + phosphate + H(+)
- Alr, Alanine racemase (COG0787; EC 5.1.1.1): PCC7120DELTA_RS14110 (WP_044521383.1, 395 aa)
  L-alanine = D-alanine

Pathway or system: Mureine biosynthesis.
